Clusters of the STRING functional association network
Organism: Populus trichocarpa

Mitochondrial RNA 3-end processing: A0A2K1X4Z8, A0A2K1Y250, A0A2K2AI29, A0A3N7G9A3, A0A3N7H8N7, B9GHS1_POPTR
Mixed, incl. Protein of unknown function DUF3339, and LysM domain: POPTR_T033100, POPTR_T012400, A0A2K1WT40, A0A2K1XRJ9, A0A2K1XW71, A0A2K1XXV0, A0A2K1Y4Q3, A0A2K1Y7M8, A0A2K1YGZ5, A0A2K1YI36, A0A2K1YYR7, A0A2K1ZG26, A0A2K2ABK3, A0A2K2AME7, A0A2K2B8F7, A0A2K2BJ67, A0A2K2BT10, A0A2K2C7C1, A0A3N7EI13, A0A3N7EQ14, A0A3N7EX04, A0A3N7F731, A0A3N7F8D4, A0A3N7FCK6, A0A3N7FDF7, POPTR_T172204, A0A3N7FNF7, A0A3N7FU97, A0A3N7FWS7, A0A3N7G0F6, A0A3N7G0W2, A0A3N7G142, A0A3N7G208, A0A3N7G8Y7, A0A3N7GAT7, A0A3N7H010, A0A3N7H6N8, A9PIJ5_POPTR, B9GF39_POPTR, B9GTI5_POPTR, B9GWV4_POPTR, B9GZN8_POPTR, B9H9N6_POPTR, B9HJM9_POPTR, B9HUV9_POPTR, B9I3T6_POPTR, B9IAB9_POPTR, B9IC67_POPTR, B9IC84_POPTR, B9IFA7_POPTR, B9IFD4_POPTR, B9IQS1_POPTR, POPTR_T060900, POPTR_T043100, POPTR_T043400, POPTR_T043500, B9N367_POPTR, U5FJU2_POPTR, U5G3G1_POPTR, U5GX79_POPTR
Mixed, incl. Protein of unknown function DUF3339, and Putative nucleotide-diphospho-sugar transferase At1g28695/At4g15970-like: POPTR_T033100, POPTR_T012400, A0A2K1WT40, A0A2K1XW71, A0A2K1XXV0, A0A2K1Y4Q3, A0A2K1Y7M8, A0A2K1YGZ5, A0A2K1YI36, A0A2K1YYR7, A0A2K1ZG26, A0A2K2ABK3, A0A2K2AME7, A0A2K2B8F7, A0A2K2C7C1, A0A3N7EI13, A0A3N7EX04, A0A3N7F731, A0A3N7F8D4, A0A3N7FDF7, POPTR_T172204, A0A3N7FNF7, A0A3N7FU97, A0A3N7FWS7, A0A3N7G0F6, A0A3N7G0W2, A0A3N7G142, A0A3N7G208, A0A3N7G8Y7, A0A3N7GAT7, A0A3N7H010, A0A3N7H6N8, A9PIJ5_POPTR, B9GWV4_POPTR, B9GZN8_POPTR, B9H9N6_POPTR, B9HJM9_POPTR, B9HUV9_POPTR, B9I3T6_POPTR, B9IAB9_POPTR, B9IC67_POPTR, B9IC84_POPTR, B9IFA7_POPTR, B9IFD4_POPTR, B9IQS1_POPTR, POPTR_T060900, POPTR_T043100, POPTR_T043400, POPTR_T043500, B9N367_POPTR, U5G3G1_POPTR, U5GX79_POPTR
Mostly uncharacterized, incl. Protein of unknown function DUF3339, and Transcription factor VOZ1/VOZ2: POPTR_T033100, POPTR_T012400, A0A2K1WT40, A0A2K1XW71, A0A2K1XXV0, A0A2K1Y4Q3, A0A2K1Y7M8, A0A2K1YGZ5, A0A2K1YI36, A0A2K1YYR7, A0A2K1ZG26, A0A2K2ABK3, A0A2K2AME7, A0A2K2C7C1, A0A3N7EI13, A0A3N7EX04, A0A3N7F731, A0A3N7F8D4, A0A3N7FDF7, POPTR_T172204, A0A3N7FNF7, A0A3N7FU97, A0A3N7G0F6, A0A3N7G0W2, A0A3N7G142, A0A3N7G208, A0A3N7G8Y7, A0A3N7GAT7, A0A3N7H010, A0A3N7H6N8, A9PIJ5_POPTR, B9GWV4_POPTR, B9GZN8_POPTR, B9H9N6_POPTR, B9I3T6_POPTR, B9IAB9_POPTR, B9IC67_POPTR, B9IC84_POPTR, B9IFA7_POPTR, B9IFD4_POPTR, B9IQS1_POPTR, POPTR_T060900, POPTR_T043400, POPTR_T043500, U5G3G1_POPTR, U5GX79_POPTR
Mostly uncharacterized, incl. Protein of unknown function DUF3339, and Transcription factor VOZ1/VOZ2: POPTR_T033100, POPTR_T012400, A0A2K1WT40, A0A2K1XW71, A0A2K1XXV0, A0A2K1Y4Q3, A0A2K1Y7M8, A0A2K1YGZ5, A0A2K1YI36, A0A2K1YYR7, A0A2K1ZG26, A0A2K2ABK3, A0A2K2AME7, A0A3N7F731, A0A3N7F8D4, POPTR_T172204, A0A3N7FNF7, A0A3N7FU97, A0A3N7G0F6, A0A3N7G0W2, A0A3N7G142, A0A3N7G208, A0A3N7G8Y7, A0A3N7GAT7, A0A3N7H010, A0A3N7H6N8, A9PIJ5_POPTR, B9GWV4_POPTR, B9GZN8_POPTR, B9H9N6_POPTR, B9I3T6_POPTR, B9IAB9_POPTR, B9IC67_POPTR, B9IFA7_POPTR, B9IFD4_POPTR, B9IQS1_POPTR, POPTR_T060900, POPTR_T043500, U5G3G1_POPTR, U5GX79_POPTR
Mostly uncharacterized, incl. Protein of unknown function DUF3339, and Transcription factor VOZ1/VOZ2: POPTR_T033100, POPTR_T012400, A0A2K1WT40, A0A2K1XW71, A0A2K1XXV0, A0A2K1Y4Q3, A0A2K1YGZ5, A0A2K1YI36, A0A2K1ZG26, A0A2K2ABK3, A0A3N7F731, A0A3N7F8D4, POPTR_T172204, A0A3N7FU97, A0A3N7G0F6, A0A3N7G0W2, A0A3N7G208, A0A3N7G8Y7, A0A3N7GAT7, A0A3N7H6N8, A9PIJ5_POPTR, B9GZN8_POPTR, B9H9N6_POPTR, B9I3T6_POPTR, B9IAB9_POPTR, B9IC67_POPTR, B9IFA7_POPTR, B9IQS1_POPTR, POPTR_T060900, POPTR_T043500, U5G3G1_POPTR, U5GX79_POPTR
Mostly uncharacterized, incl. Protein of unknown function DUF3339, and Transcription factor VOZ1/VOZ2: POPTR_T033100, POPTR_T012400, A0A2K1XXV0, A0A2K1Y4Q3, A0A2K1YGZ5, A0A2K1ZG26, A0A2K2ABK3, A0A3N7F731, A0A3N7F8D4, POPTR_T172204, A0A3N7FU97, A0A3N7G0F6, A0A3N7G0W2, A0A3N7G208, A0A3N7G8Y7, A0A3N7GAT7, A0A3N7H6N8, A9PIJ5_POPTR, B9H9N6_POPTR, B9I3T6_POPTR, B9IC67_POPTR, B9IFA7_POPTR, B9IQS1_POPTR, POPTR_T043500, U5G3G1_POPTR, U5GX79_POPTR
Mostly uncharacterized, incl. Protein of unknown function DUF3339, and RNA nuclear export complex: POPTR_T033100, A0A2K1XXV0, A0A2K1ZG26, A0A2K2ABK3, A0A3N7F731, A0A3N7F8D4, POPTR_T172204, A0A3N7G0W2, A0A3N7G208, A0A3N7G8Y7, A0A3N7GAT7, A0A3N7H6N8, B9H9N6_POPTR, B9IFA7_POPTR, B9IQS1_POPTR, POPTR_T043500, U5GX79_POPTR
Mixed, incl. Protein of unknown function DUF3339, and Ovate protein family: POPTR_T033100, A0A2K1XXV0, A0A2K1ZG26, A0A3N7F731, A0A3N7F8D4, A0A3N7G208, A0A3N7G8Y7, B9IFA7_POPTR, POPTR_T043500, U5GX79_POPTR
Mixed, incl. Xylanase inhibitor N-terminal, and Methyl indole-3-acetate esterase activity: POPTR_T033100, A0A3N7F731, A0A3N7G8Y7, B9IFA7_POPTR, U5GX79_POPTR
Mixed, incl. RNA nuclear export complex, and Putative nucleotide-diphospho-sugar transferase At1g28695/At4g15970-like: A0A2K2ABK3, POPTR_T172204, A0A3N7G0W2, A0A3N7H6N8, B9H9N6_POPTR
Mixed, incl. Transcription factor VOZ1/VOZ2, and Exine: POPTR_T012400, A0A2K1Y4Q3, A0A2K1YGZ5, A9PIJ5_POPTR, B9I3T6_POPTR
Mixed, incl. Extrinsic component of endoplasmic reticulum membrane, and Protein of unknown function DUF3339: A0A2K1Y7M8, A0A2K1YYR7, A0A2K2AME7, A0A3N7H010, B9GWV4_POPTR, B9IFD4_POPTR
tRNA 3-trailer cleavage, endonucleolytic, and DNA catabolic process, endonucleolytic: A0A2K1XIZ6, A0A2K2B531, A0A2K2B9L5, A0A2K2BRY8, A0A2K2BZY4, A0A3N7FP51, B9GLY0_POPTR, B9GYP3_POPTR, B9IAM1_POPTR, U5GMM2_POPTR
tRNA 3-trailer cleavage, endonucleolytic, and DNA catabolic process, endonucleolytic: A0A2K1XIZ6, A0A2K2B531, A0A2K2BZY4, B9GYP3_POPTR, B9IAM1_POPTR
Mixed, incl. Protein ROH1-like, and KIX domain: POPTR_T041200, A0A2K1XJR0, A0A2K1XKP0, A0A2K1Z8C9, A0A2K2APZ4, A0A3N7ENG7, A0A3N7F522, POPTR_T157900, A0A3N7FTS8, A0A3N7G942, A9PBS5_POPTR, A9PFE0_POPTR, B9GJ96_POPTR, B9GKD5_POPTR, B9I3G3_POPTR
Mixed, incl. Response to gravity, and Ion influx/efflux at host-pathogen interface: A0A2K1XKP0, A0A2K2APZ4, A0A3N7G942, A9PBS5_POPTR, B9GJ96_POPTR
Mixed, incl. Protein ROH1-like, and KIX domain: POPTR_T041200, A0A2K1Z8C9, A0A3N7ENG7, POPTR_T157900, A0A3N7FTS8, B9GKD5_POPTR
Mixed, incl. Methyltransferase FkbM, and Uncharacterized protein At4g06598-like: A0A2K2A018, A0A2K2B011, A0A2K2B1Z9, B9H3G8_POPTR, B9H541_POPTR, U5GT26_POPTR
Mixed, incl. Myeloid leukemia factor, and FLC EXPRESSOR/FLX-like: A0A2K2A9Z2, A0A2K2B146, A0A2K2B5J2, A0A2K2B9A6, A0A2K2BK89, A0A2K2BW51, A0A3N7EJ83, A0A3N7EK65, B9HHS8_POPTR, B9HSL9_POPTR, B9HXX4_POPTR
Mixed, incl. Myeloid leukemia factor, and Protein SUPPRESSOR OF GENE SILENCING 3: A0A2K2A9Z2, A0A2K2B5J2, A0A2K2B9A6, A0A3N7EK65, B9HSL9_POPTR
Mostly uncharacterized, incl. Protein SUPPRESSOR OF GENE SILENCING 3, and Cgr1-like: A0A2K1YHE1, A0A2K1Z4L5, A0A2K1ZN81, A0A2K2A0E7, A0A2K2AQ10, A0A2K2B0A1, A0A2K2B9A4, A0A2K2B9B1, A0A2K2BRY2, A0A2K2C557, A0A2K2C6T9, A0A3N7EAC8, A0A3N7ELG0, A0A3N7EQY1, A0A3N7FRT3, A0A3N7FW79, A0A3N7FZ38, POPTR_T076466, A0A3N7HP81, A9P8B4_POPTR, A9P9Z0_POPTR, A9PA20_POPTR, A9PAG9_POPTR, A9PAX5_POPTR, A9PFB0_POPTR, B9GM46_POPTR, B9GNF3_POPTR, B9H9Z9_POPTR, B9HG38_POPTR, B9HIQ0_POPTR, B9HJB4_POPTR, B9I503_POPTR, B9IQ58_POPTR, B9MYX5_POPTR, U5FLQ0_POPTR, U5GV25_POPTR
Mostly uncharacterized, incl. Protein SUPPRESSOR OF GENE SILENCING 3, and Cgr1-like: A0A2K1YHE1, A0A2K1Z4L5, A0A2K1ZN81, A0A2K2A0E7, A0A2K2AQ10, A0A2K2B0A1, A0A2K2B9A4, A0A2K2B9B1, A0A2K2BRY2, A0A2K2C557, A0A2K2C6T9, A0A3N7EAC8, A0A3N7ELG0, A0A3N7EQY1, A0A3N7FRT3, A0A3N7FZ38, POPTR_T076466, A0A3N7HP81, A9P8B4_POPTR, A9P9Z0_POPTR, A9PA20_POPTR, A9PAG9_POPTR, A9PAX5_POPTR, A9PFB0_POPTR, B9GM46_POPTR, B9GNF3_POPTR, B9H9Z9_POPTR, B9HG38_POPTR, B9HJB4_POPTR, B9IQ58_POPTR, U5FLQ0_POPTR
Mixed, incl. Protein SUPPRESSOR OF GENE SILENCING 3, and Cgr1-like: A0A2K2A0E7, A0A2K2B0A1, A0A2K2B9A4, A0A2K2B9B1, A0A2K2BRY2, A0A2K2C6T9, A0A3N7EAC8, A0A3N7ELG0, A0A3N7FRT3, A0A3N7FZ38, A9P9Z0_POPTR, A9PA20_POPTR, A9PAG9_POPTR, A9PAX5_POPTR, A9PFB0_POPTR, B9GNF3_POPTR, B9HJB4_POPTR
Mixed, incl. Cgr1-like, and Protein of unknown function DUF1138: A0A2K2B9A4, A0A2K2B9B1, A0A3N7EAC8, A0A3N7ELG0, A0A3N7FRT3, A9P9Z0_POPTR, A9PA20_POPTR, A9PAG9_POPTR, A9PAX5_POPTR, A9PFB0_POPTR, B9GNF3_POPTR, B9HJB4_POPTR
Mixed, incl. Cgr1-like, and Protein of unknown function DUF1138: A0A2K2B9A4, A0A3N7FRT3, A9PAX5_POPTR, A9PFB0_POPTR, B9HJB4_POPTR
Mixed, incl. Cgr1-like, and Protein of unknown function DUF1138: A0A2K2B9B1, A0A3N7EAC8, A9P9Z0_POPTR, A9PAG9_POPTR, B9GNF3_POPTR
Mixed, incl. CorA, cytoplasmic domain, and Fumarate reductase/succinate dehydrogenase, transmembrane subunit: A0A2K1Z4L5, A0A2K1ZN81, A0A2K2AQ10, A0A2K2C557, A0A3N7EQY1, POPTR_T076466, A0A3N7HP81, B9GM46_POPTR, B9H9Z9_POPTR, B9IQ58_POPTR
Mixed, incl. CorA, cytoplasmic domain, and Transcription factor RADIALIS-like: A0A2K1Z4L5, A0A2K1ZN81, A0A3N7EQY1, POPTR_T076466, B9H9Z9_POPTR
Zf-FLZ domain: A0A2K1WVD1, A0A2K2AK47, A0A2K2B2Z5, B9GSK9_POPTR, B9GUK2_POPTR
Mostly uncharacterized, incl. Singlet oxygen-mediated programmed cell death, and Hs1pro-1 N-terminus: A0A2K1X2G8, A0A2K1Y658, A0A2K1YHD8, A0A2K1YHD9, A0A2K1YQP9, A0A2K1Z220, A0A2K1ZCX0, A0A2K2B439, A0A3N7EFD2, A0A3N7F9W0, A0A3N7GEB4, A9P9P2_POPTR, A9PAD6_POPTR, POPTR_T147300, B9GT10_POPTR, B9GZP9_POPTR, B9I5Y1_POPTR, B9ID67_POPTR, B9IL86_POPTR, B9INN7_POPTR, B9IPQ3_POPTR, B9MU09_POPTR, U5GD34_POPTR, U5GHM4_POPTR
Mostly uncharacterized, incl. Cytochrome c oxidase subunit VII, and Flower morphogenesis: A0A2K1X2G8, A0A2K1Y658, A0A2K1YHD9, A0A2K1Z220, A0A3N7EFD2, A9P9P2_POPTR, A9PAD6_POPTR, B9I5Y1_POPTR, B9IPQ3_POPTR, U5GD34_POPTR, U5GHM4_POPTR
Mixed, incl. Cytochrome c oxidase subunit VII, and PGR5-like protein 1: A0A2K1YHD9, A0A2K1Z220, A9P9P2_POPTR, A9PAD6_POPTR, B9IPQ3_POPTR
Mixed, incl. Negative regulation of translational elongation, and Ribosomal L18 of archaea, bacteria, mitoch. and chloroplast: A0A2K1WRG3, A0A2K1X9S4, A0A2K1XE76, A0A2K1Y437, A0A2K1Y6V6, A0A2K1Y721, A0A2K1Y731, A0A2K1Y7W0, A0A2K1Y7W5, A0A2K1Y7X2, A0A2K1Y7Y9, A0A2K1Y910, A0A2K1YB89, A0A2K1YG02, A0A2K1YLW7, A0A2K1YT74, A0A2K1ZFZ0, A0A2K1ZW09, A0A2K2ABB8, A0A2K2BUM7, A0A3N7ELR2, A0A3N7F6W8, A0A3N7FAT4, A0A3N7FQE6, A0A3N7FZD9, A0A3N7FZR9, A0A3N7GM91, A0A3N7HH47, A9PFZ3_POPTR, A9PGN8_POPTR, A9PGV4_POPTR, A9PHY3_POPTR, B9H2Y6_POPTR, B9H692_POPTR, B9HJ10_POPTR, B9HJY3_POPTR, B9HWG5_POPTR, B9I1N1_POPTR, B9IMA0_POPTR, U7DYR2_POPTR
Mixed, incl. Alpha/gamma-adaptin-binding protein p34, and Outer kinetochore: A0A2K1YHD8, A0A2K1YQP9, A0A2K2B439, A0A3N7F9W0, POPTR_T147300, B9GT10_POPTR, B9GZP9_POPTR, B9ID67_POPTR, B9IL86_POPTR, B9MU09_POPTR
Mixed, incl. Alpha/gamma-adaptin-binding protein p34, and Guanine nucleotide-binding protein subunit gamma 1/2: A0A2K1YHD8, A0A3N7F9W0, B9GT10_POPTR, B9ID67_POPTR, B9MU09_POPTR
Mixed, incl. Ribosomal L18 of archaea, bacteria, mitoch. and chloroplast, and PSRP-3/Ycf65 superfamily: A0A2K1WRG3, A0A2K1X9S4, A0A2K1XE76, A0A2K1Y437, A0A2K1YB89, A0A2K1YLW7, A0A2K1YT74, A0A2K1ZW09, A0A2K2ABB8, A0A2K2BUM7, A0A3N7ELR2, A0A3N7F6W8, A9PFZ3_POPTR, A9PGN8_POPTR, A9PGV4_POPTR, B9H2Y6_POPTR, B9H692_POPTR, B9HJ10_POPTR, B9HJY3_POPTR, B9I1N1_POPTR, B9IMA0_POPTR, U7DYR2_POPTR
Mixed, incl. THUMP domain, and Cystatin: POPTR_T145800, POPTR_T004201, A0A3N7FLF0, B9HD44_POPTR, POPTR_T141800, U5FQ48_POPTR, U5GCK7_POPTR
Mixed, incl. Protein SUPPRESSOR OF GENE SILENCING 3, and Homeobox-DDT domain protein RLT1/2: A0A2K1WTI6, A0A2K1XVS8, A0A2K1XWJ2, A0A2K1Y6F2, A0A2K1YG45, A0A2K1YM99, A0A2K1YXI4, A0A2K2ASS8, A0A2K2BIJ7, A0A2K2BRT3, A0A3N7ETS1, POPTR_T045700, A0A3N7G7R8, A0A3N7HDX2, B9GPH4_POPTR, B9GTT3_POPTR, B9IC05_POPTR, B9INZ5_POPTR, B9IQJ3_POPTR, U5FID3_POPTR
Mixed, incl. Homeobox-DDT domain protein RLT1/2, and Protein SUPPRESSOR OF GENE SILENCING 3: A0A2K1WTI6, A0A2K1Y6F2, A0A2K1YG45, A0A2K1YM99, A0A2K1YXI4, A0A2K2BIJ7, A0A2K2BRT3, A0A3N7ETS1, POPTR_T045700, A0A3N7G7R8, B9GPH4_POPTR, B9IC05_POPTR, B9INZ5_POPTR, U5FID3_POPTR
